N-acetylneuraminate degradation in Horticoccus luteus

Class: Amino-sugar metabolism. Proteins placed by automatic annotation (unreviewed entries).

Sub-pathway: D-fructose 6-phosphate from N-acetylneuraminate
Step 5 of 5: glucosamine-6-phosphate deaminase (EC 3.5.99.6). Genes: nagB (K0B96_17260, A0A8F9XJU1)
  alpha-D-glucosamine 6-phosphate + H2O = beta-D-fructose 6-phosphate + NH4(+) [RHEA:12172]
